# Photosynthesis > photophosphorylation > photosystem II > assembly > HCF244-OHP assembly factor complex > component OHP1

Organism: Dioscorea dumetorum
Source: MapMan bin assignment (PLAZA 5.0)

Genes assigned to this bin (2):
- DDU059G0426
- DDU188G0022

Identifier: 1.1.1.3.7.2
Parent bin: Photosynthesis > photophosphorylation > photosystem II > assembly > HCF244-OHP assembly factor complex
